Clusters of the STRING functional association network
Organism: Glycine max

CLAVATA3/ESR (CLE)-related protein 41/44: C6TJW1_SOYBN, E9L558_SOYBN, E9L572_SOYBN, E9L575_SOYBN, E9L577_SOYBN, I1KRL9_SOYBN
Chaperonin Cpn20, and Chaperonin Cpn60/GroEL: A0A0R0KFM2, A0A368UHI2, C6TJG0_SOYBN, C6TNA3_SOYBN, I1JK48_SOYBN, I1KM81_SOYBN, I1LL24_SOYBN, I1LNJ9_SOYBN, I1LR60_SOYBN, I1LY84_SOYBN, I1MDC5_SOYBN, K7MJZ5_SOYBN, K7MQ03_SOYBN, K7MV03_SOYBN, K7N0U2_SOYBN
Chaperonin Cpn20, and Chaperonin Cpn60/GroEL: A0A0R0KFM2, C6TJG0_SOYBN, C6TNA3_SOYBN, I1LL24_SOYBN, I1LR60_SOYBN, K7MV03_SOYBN
GrpE, and Hsp70 protein: A0A368UHI2, I1JK48_SOYBN, I1LNJ9_SOYBN, I1MDC5_SOYBN, K7MQ03_SOYBN
4Fe-4S single cluster domain of Ferredoxin I, and DnaJ domain, conserved site: A0A0R0E5N2, A0A0R0EW56, A0A0R0GQY1, A0A0R0JH39, LOC100780051, A0A368UJR5, I1KA29_SOYBN, I1KEL3_SOYBN, I1KH53_SOYBN, I1KJ68_SOYBN, I1KVA4_SOYBN, I1KYR6_SOYBN, I1L792_SOYBN, I1LIL7_SOYBN, I1LM25_SOYBN, I1LPD0_SOYBN, I1M3K6_SOYBN, I1M4Y8_SOYBN, I1M6D2_SOYBN, I1ML23_SOYBN, I1N064_SOYBN, I1N887_SOYBN, K7K5C1_SOYBN, K7KES8_SOYBN, K7KGP4_SOYBN, K7L2Q3_SOYBN, K7LDB8_SOYBN, K7LDC0_SOYBN, K7MEX5_SOYBN, K7MPY5_SOYBN
Mixed, incl. 4Fe-4S single cluster domain of Ferredoxin I, and LRAT domain: A0A0R0E5N2, A0A0R0EW56, LOC100780051, I1KA29_SOYBN, I1KEL3_SOYBN, I1KVA4_SOYBN, I1KYR6_SOYBN, I1L792_SOYBN, I1LIL7_SOYBN, I1LM25_SOYBN, I1LPD0_SOYBN, I1M3K6_SOYBN, I1M4Y8_SOYBN, I1M6D2_SOYBN, I1ML23_SOYBN, I1N064_SOYBN, I1N887_SOYBN, K7K5C1_SOYBN, K7KES8_SOYBN, K7L2Q3_SOYBN, K7LDC0_SOYBN, K7MEX5_SOYBN, K7MPY5_SOYBN
Mixed, incl. 4Fe-4S single cluster domain of Ferredoxin I, and LRAT domain: I1KA29_SOYBN, I1L792_SOYBN, I1LIL7_SOYBN, I1LM25_SOYBN, I1LPD0_SOYBN, I1M3K6_SOYBN, I1M4Y8_SOYBN, I1M6D2_SOYBN, I1ML23_SOYBN, I1N064_SOYBN, I1N887_SOYBN, K7KES8_SOYBN, K7L2Q3_SOYBN, K7MEX5_SOYBN, K7MPY5_SOYBN
Mixed, incl. 4Fe-4S single cluster domain of Ferredoxin I, and LRAT domain: I1L792_SOYBN, I1LIL7_SOYBN, I1LM25_SOYBN, I1LPD0_SOYBN, I1M3K6_SOYBN, I1M4Y8_SOYBN, I1M6D2_SOYBN, I1ML23_SOYBN, I1N064_SOYBN, K7MEX5_SOYBN
Mixed, incl. 4Fe-4S single cluster domain of Ferredoxin I, and LRAT domain: I1L792_SOYBN, I1LIL7_SOYBN, I1LM25_SOYBN, I1M4Y8_SOYBN, I1N064_SOYBN
3Fe-4S ferredoxin, and DnaJ domain, conserved site: I1LPD0_SOYBN, I1M3K6_SOYBN, I1M6D2_SOYBN, I1ML23_SOYBN, K7MEX5_SOYBN
Mixed, incl. 4Fe-4S single cluster domain of Ferredoxin I, and LRAT domain: I1KA29_SOYBN, I1N887_SOYBN, K7KES8_SOYBN, K7L2Q3_SOYBN, K7MPY5_SOYBN
Clp protease, and Clp ATPase, C-terminal: A0A0R0E7Q2, LOC100820008, A0A0R0FC89, LOC100816840, A0A0R0HUU5, A0A0R0HXM8, LOC100806258, A0A0R0IGA2, A0A0R0IJ84, LOC100785346, A0A0R0IXJ4, A0A0R0JQZ2, C6T1Z0_SOYBN, C6T435_SOYBN, C6TGI2_SOYBN, I1J836_SOYBN, I1J9N9_SOYBN, I1JBF6_SOYBN, I1JDN1_SOYBN, I1JXT1_SOYBN, I1JYR4_SOYBN, I1K0I6_SOYBN, I1K0W1_SOYBN, I1K6S6_SOYBN, I1KAS9_SOYBN, I1KBU6_SOYBN, I1KBY3_SOYBN, I1KP32_SOYBN, I1L3K3_SOYBN, I1L3L8_SOYBN, I1L564_SOYBN, I1L7P0_SOYBN, I1LB48_SOYBN, I1LIS1_SOYBN, I1LJF6_SOYBN, I1LPJ0_SOYBN, I1M9G3_SOYBN, I1MQ99_SOYBN, I1MV74_SOYBN, I1MVB0_SOYBN, I1N4I0_SOYBN, I1N579_SOYBN, I1N6A2_SOYBN, I1NBX9_SOYBN, I1NEZ7_SOYBN, I1NID3_SOYBN, K7K532_SOYBN, K7KGE3_SOYBN, K7KGM9_SOYBN, K7LT03_SOYBN, K7MIQ9_SOYBN, K7MRB5_SOYBN, K7MRU4_SOYBN, K7MZL4_SOYBN
Clp protease, and Clp ATPase, C-terminal: A0A0R0E7Q2, LOC100820008, A0A0R0FC89, LOC100816840, A0A0R0HUU5, A0A0R0HXM8, LOC100806258, A0A0R0IGA2, A0A0R0IJ84, LOC100785346, A0A0R0IXJ4, A0A0R0JQZ2, C6T1Z0_SOYBN, C6T435_SOYBN, C6TGI2_SOYBN, I1J836_SOYBN, I1JBF6_SOYBN, I1JDN1_SOYBN, I1JXT1_SOYBN, I1JYR4_SOYBN, I1K0I6_SOYBN, I1K0W1_SOYBN, I1KAS9_SOYBN, I1KBU6_SOYBN, I1L3K3_SOYBN, I1L3L8_SOYBN, I1L564_SOYBN, I1L7P0_SOYBN, I1LB48_SOYBN, I1LIS1_SOYBN, I1LJF6_SOYBN, I1LPJ0_SOYBN, I1MQ99_SOYBN, I1MV74_SOYBN, I1N4I0_SOYBN, I1N579_SOYBN, I1N6A2_SOYBN, I1NBX9_SOYBN, I1NEZ7_SOYBN, I1NID3_SOYBN, K7K532_SOYBN, K7KGE3_SOYBN, K7KGM9_SOYBN, K7LT03_SOYBN, K7MIQ9_SOYBN, K7MRB5_SOYBN, K7MRU4_SOYBN, K7MZL4_SOYBN
Clp protease, and Clp ATPase, C-terminal: A0A0R0E7Q2, LOC100820008, A0A0R0FC89, A0A0R0HUU5, A0A0R0HXM8, LOC100806258, A0A0R0IGA2, A0A0R0IJ84, LOC100785346, C6T1Z0_SOYBN, C6T435_SOYBN, C6TGI2_SOYBN, I1J836_SOYBN, I1JBF6_SOYBN, I1JDN1_SOYBN, I1JXT1_SOYBN, I1JYR4_SOYBN, I1K0I6_SOYBN, I1K0W1_SOYBN, I1KAS9_SOYBN, I1KBU6_SOYBN, I1L3K3_SOYBN, I1L3L8_SOYBN, I1L564_SOYBN, I1L7P0_SOYBN, I1LIS1_SOYBN, I1LJF6_SOYBN, I1LPJ0_SOYBN, I1MQ99_SOYBN, I1MV74_SOYBN, I1N4I0_SOYBN, I1N579_SOYBN, I1N6A2_SOYBN, I1NBX9_SOYBN, I1NID3_SOYBN, K7K532_SOYBN, K7KGE3_SOYBN, K7KGM9_SOYBN, K7LT03_SOYBN, K7MIQ9_SOYBN, K7MRB5_SOYBN, K7MRU4_SOYBN, K7MZL4_SOYBN
Clp protease, and Clp protease, ATP-binding subunit ClpX: A0A0R0E7Q2, LOC100820008, A0A0R0FC89, A0A0R0HUU5, A0A0R0HXM8, LOC100806258, A0A0R0IGA2, A0A0R0IJ84, C6T1Z0_SOYBN, C6T435_SOYBN, C6TGI2_SOYBN, I1J836_SOYBN, I1JBF6_SOYBN, I1JDN1_SOYBN, I1JXT1_SOYBN, I1JYR4_SOYBN, I1K0I6_SOYBN, I1K0W1_SOYBN, I1KAS9_SOYBN, I1KBU6_SOYBN, I1L3L8_SOYBN, I1L564_SOYBN, I1L7P0_SOYBN, I1LIS1_SOYBN, I1LJF6_SOYBN, I1LPJ0_SOYBN, I1MQ99_SOYBN, I1MV74_SOYBN, I1N579_SOYBN, I1NBX9_SOYBN, I1NID3_SOYBN, K7K532_SOYBN, K7KGE3_SOYBN, K7KGM9_SOYBN, K7LT03_SOYBN, K7MRB5_SOYBN, K7MRU4_SOYBN, K7MZL4_SOYBN
Clp protease, and Clp protease, ATP-binding subunit ClpX: A0A0R0E7Q2, LOC100820008, A0A0R0FC89, A0A0R0HUU5, A0A0R0HXM8, LOC100806258, C6T1Z0_SOYBN, I1J836_SOYBN, I1JBF6_SOYBN, I1JDN1_SOYBN, I1JXT1_SOYBN, I1JYR4_SOYBN, I1K0I6_SOYBN, I1K0W1_SOYBN, I1KAS9_SOYBN, I1L3L8_SOYBN, I1L564_SOYBN, I1L7P0_SOYBN, I1LIS1_SOYBN, I1LJF6_SOYBN, I1LPJ0_SOYBN, I1MQ99_SOYBN, I1MV74_SOYBN, I1N579_SOYBN, I1NBX9_SOYBN, I1NID3_SOYBN, K7K532_SOYBN, K7KGE3_SOYBN, K7KGM9_SOYBN, K7LT03_SOYBN, K7MRB5_SOYBN, K7MRU4_SOYBN, K7MZL4_SOYBN
Clp protease: A0A0R0E7Q2, LOC100820008, A0A0R0FC89, A0A0R0HUU5, A0A0R0HXM8, LOC100806258, I1J836_SOYBN, I1JBF6_SOYBN, I1JDN1_SOYBN, I1K0I6_SOYBN, I1K0W1_SOYBN, I1KAS9_SOYBN, I1L3L8_SOYBN, I1L564_SOYBN, I1L7P0_SOYBN, I1LJF6_SOYBN, I1LPJ0_SOYBN, I1MQ99_SOYBN, I1MV74_SOYBN, I1N579_SOYBN, I1NBX9_SOYBN, I1NID3_SOYBN, K7KGE3_SOYBN, K7KGM9_SOYBN, K7LT03_SOYBN, K7MRB5_SOYBN, K7MRU4_SOYBN, K7MZL4_SOYBN
Clp protease: A0A0R0E7Q2, LOC100820008, A0A0R0FC89, A0A0R0HUU5, A0A0R0HXM8, LOC100806258, I1J836_SOYBN, I1JBF6_SOYBN, I1JDN1_SOYBN, I1K0I6_SOYBN, I1K0W1_SOYBN, I1L3L8_SOYBN, I1L564_SOYBN, I1L7P0_SOYBN, I1LJF6_SOYBN, I1MV74_SOYBN, I1N579_SOYBN, I1NBX9_SOYBN, I1NID3_SOYBN, K7KGE3_SOYBN, K7KGM9_SOYBN, K7MRU4_SOYBN
ATP-dependent Clp protease proteolytic subunit: LOC100820008, A0A0R0FC89, A0A0R0HXM8, LOC100806258, I1J836_SOYBN, I1JDN1_SOYBN, I1K0I6_SOYBN, I1K0W1_SOYBN, I1L564_SOYBN, I1L7P0_SOYBN, I1MV74_SOYBN, I1N579_SOYBN, I1NBX9_SOYBN, K7KGE3_SOYBN, K7KGM9_SOYBN, K7MRU4_SOYBN
ATP-dependent Clp protease proteolytic subunit: A0A0R0HXM8, LOC100806258, I1K0I6_SOYBN, I1K0W1_SOYBN, I1NBX9_SOYBN
Clp protease: LOC100820008, A0A0R0FC89, I1MV74_SOYBN, K7KGM9_SOYBN, K7MRU4_SOYBN
Chaperonin-mediated protein folding: A0A0R0JKE3, A0A0R0K4Z2, A0A0R0K7Z5, A0A0R0KCV3, A0A0R0KE62, A0A0R0LA89, LOC100306096, LOC100788324, C6SW11_SOYBN, C6SWJ2_SOYBN, C6SXC9_SOYBN, C6T1E3_SOYBN, C6T5B0_SOYBN, C6T5K5_SOYBN, I1JD52_SOYBN, I1JIP5_SOYBN, I1JW64_SOYBN, I1K101_SOYBN, I1K1V3_SOYBN, I1K467_SOYBN, I1K5G1_SOYBN, I1K8V8_SOYBN, I1KFP3_SOYBN, I1KKD9_SOYBN, I1KQC4_SOYBN, CCT-D, I1KSL6_SOYBN, I1KZK2_SOYBN, I1L3P6_SOYBN, I1LBM5_SOYBN, I1LBR6_SOYBN, I1LF88_SOYBN, I1LKU1_SOYBN, I1LNE6_SOYBN, I1LRE4_SOYBN, I1LVI1_SOYBN, I1LYK6_SOYBN, I1M7B9_SOYBN, I1MNU1_SOYBN, I1MQD0_SOYBN, I1MYL7_SOYBN, I1N5D5_SOYBN, I1NF56_SOYBN, I1NIE7_SOYBN, I1NIM2_SOYBN, K7K9E1_SOYBN, K7L3I9_SOYBN, K7LFJ5_SOYBN, K7LIF9_SOYBN, K7LSA3_SOYBN, K7M6R4_SOYBN, K7MFZ6_SOYBN, K7MJS2_SOYBN, K7MMD7_SOYBN, K7MS31_SOYBN
Chaperonin-mediated protein folding: A0A0R0K7Z5, A0A0R0KCV3, A0A0R0KE62, A0A0R0LA89, LOC100306096, C6SW11_SOYBN, C6SWJ2_SOYBN, C6SXC9_SOYBN, C6T5B0_SOYBN, C6T5K5_SOYBN, I1JD52_SOYBN, I1JIP5_SOYBN, I1K101_SOYBN, I1K1V3_SOYBN, I1K467_SOYBN, I1K5G1_SOYBN, I1KFP3_SOYBN, I1KKD9_SOYBN, I1KQC4_SOYBN, CCT-D, I1KSL6_SOYBN, I1KZK2_SOYBN, I1L3P6_SOYBN, I1LBM5_SOYBN, I1LF88_SOYBN, I1LKU1_SOYBN, I1LNE6_SOYBN, I1LRE4_SOYBN, I1LVI1_SOYBN, I1LYK6_SOYBN, I1M7B9_SOYBN, I1MNU1_SOYBN, I1MQD0_SOYBN, I1MYL7_SOYBN, I1N5D5_SOYBN, I1NF56_SOYBN, I1NIE7_SOYBN, K7K9E1_SOYBN, K7L3I9_SOYBN, K7LFJ5_SOYBN, K7LIF9_SOYBN, K7LSA3_SOYBN, K7M6R4_SOYBN, K7MFZ6_SOYBN, K7MJS2_SOYBN, K7MMD7_SOYBN, K7MS31_SOYBN
Chaperonin-containing T-complex: A0A0R0K7Z5, A0A0R0KCV3, A0A0R0KE62, A0A0R0LA89, C6T5B0_SOYBN, I1JD52_SOYBN, I1JIP5_SOYBN, I1K101_SOYBN, I1K467_SOYBN, I1K5G1_SOYBN, I1KKD9_SOYBN, CCT-D, I1KSL6_SOYBN, I1KZK2_SOYBN, I1L3P6_SOYBN, I1LKU1_SOYBN, I1LNE6_SOYBN, I1LRE4_SOYBN, I1LVI1_SOYBN, I1M7B9_SOYBN, I1MNU1_SOYBN, I1MQD0_SOYBN, I1MYL7_SOYBN, I1N5D5_SOYBN, I1NIE7_SOYBN, K7K9E1_SOYBN, K7M6R4_SOYBN, K7MFZ6_SOYBN, K7MMD7_SOYBN, K7MS31_SOYBN
Chaperonin-containing T-complex: A0A0R0KCV3, A0A0R0KE62, A0A0R0LA89, I1JD52_SOYBN, I1JIP5_SOYBN, I1K467_SOYBN, I1K5G1_SOYBN, I1KKD9_SOYBN, CCT-D, I1KSL6_SOYBN, I1KZK2_SOYBN, I1L3P6_SOYBN, I1LKU1_SOYBN, I1LNE6_SOYBN, I1LRE4_SOYBN, I1M7B9_SOYBN, I1MQD0_SOYBN, I1MYL7_SOYBN, I1N5D5_SOYBN, I1NIE7_SOYBN, K7K9E1_SOYBN, K7M6R4_SOYBN, K7MFZ6_SOYBN, K7MMD7_SOYBN, K7MS31_SOYBN
Chaperonin-containing T-complex: A0A0R0KCV3, A0A0R0KE62, I1KKD9_SOYBN, CCT-D, I1KSL6_SOYBN, I1KZK2_SOYBN, I1L3P6_SOYBN, I1LKU1_SOYBN, I1LNE6_SOYBN, I1LRE4_SOYBN, I1M7B9_SOYBN, I1MYL7_SOYBN, I1N5D5_SOYBN, K7K9E1_SOYBN, K7M6R4_SOYBN, K7MFZ6_SOYBN
Chaperonin TCP-1, conserved site: CCT-D, I1KSL6_SOYBN, I1KZK2_SOYBN, I1LRE4_SOYBN, I1MYL7_SOYBN
Chaperonin TCP-1, conserved site: I1KKD9_SOYBN, I1LKU1_SOYBN, I1LNE6_SOYBN, I1N5D5_SOYBN, K7MFZ6_SOYBN
Chaperonin TCP-1, conserved site: I1JD52_SOYBN, I1JIP5_SOYBN, I1K467_SOYBN, I1K5G1_SOYBN, K7MS31_SOYBN
Prefoldin complex: LOC100306096, C6SW11_SOYBN, C6SWJ2_SOYBN, C6SXC9_SOYBN, C6T5K5_SOYBN, I1K1V3_SOYBN, I1KFP3_SOYBN, I1KQC4_SOYBN, I1LBM5_SOYBN, I1LF88_SOYBN, I1LYK6_SOYBN, I1NF56_SOYBN, K7L3I9_SOYBN, K7LFJ5_SOYBN, K7LSA3_SOYBN, K7MJS2_SOYBN
Prefoldin complex: C6T5K5_SOYBN, I1KQC4_SOYBN, I1LBM5_SOYBN, I1LYK6_SOYBN, I1NF56_SOYBN
Prefoldin complex: C6SW11_SOYBN, C6SXC9_SOYBN, I1KFP3_SOYBN, I1LF88_SOYBN, K7L3I9_SOYBN, K7LSA3_SOYBN
Polysome binding: A0A0R0JKE3, A0A0R0K4Z2, LOC100788324, C6T1E3_SOYBN, I1K8V8_SOYBN, I1LBR6_SOYBN
DnaJ homolog subfamily A member 1/2-like, and KR domain: C6TLB6_SOYBN, I1JMV0_SOYBN, I1JPD1_SOYBN, I1KJN4_SOYBN, I1MTE5_SOYBN, I1N9Z6_SOYBN
Response to strigolactone, and Topless family: LOC102659505, A0A0R0HK59, LOC100791705, LOC100813974, LOC100804458, A0A368UHH5, A0A368UHK5, I1JR78_SOYBN, I1LMS2_SOYBN, I1LSA4_SOYBN, I1LUK9_SOYBN, I1LVV2_SOYBN, I1MSV7_SOYBN, I1MZ18_SOYBN, I1MZZ3_SOYBN, I1NBT8_SOYBN, I1NJ39_SOYBN, K7KXX9_SOYBN, K7M813_SOYBN, K7MGK8_SOYBN, HSP17.5-E
Response to strigolactone, and Topless family: A0A0R0HK59, LOC100804458, A0A368UHH5, A0A368UHK5, I1JR78_SOYBN, I1LMS2_SOYBN, I1LSA4_SOYBN, I1LUK9_SOYBN, I1LVV2_SOYBN, I1MSV7_SOYBN, I1MZ18_SOYBN, I1MZZ3_SOYBN, I1NBT8_SOYBN, I1NJ39_SOYBN, K7KXX9_SOYBN, K7M813_SOYBN
AAA domain (Cdc48 subfamily), and Topless family: A0A0R0HK59, A0A368UHH5, A0A368UHK5, I1JR78_SOYBN, I1LMS2_SOYBN, I1MZ18_SOYBN, I1MZZ3_SOYBN, I1NBT8_SOYBN, I1NJ39_SOYBN, K7M813_SOYBN
Response to strigolactone, and Transcription factor, TCP: LOC100804458, I1LSA4_SOYBN, I1LUK9_SOYBN, I1LVV2_SOYBN, I1MSV7_SOYBN, K7KXX9_SOYBN
